Vesicle trafficking > Golgi-ER retrograde trafficking > Coat protein I (COPI) coatomer machinery > coat protein complex > cargo adaptor F-subcomplex > subunit gamma
Lupinus albus, MapMan bin assignment (PLAZA 5.0)

Identifier: 22.2.1.1.4.2
Parent bin: Vesicle trafficking > Golgi-ER retrograde trafficking > Coat protein I (COPI) coatomer machinery > coat protein complex > cargo adaptor F-subcomplex

Genes assigned to this bin (5):
- Lalb_Chr00c44g0412621
- Lalb_Chr01g0002591
- Lalb_Chr03g0025741
- Lalb_Chr08g0246611
- Lalb_Chr19g0138611
